1,6-anhydro-N-acetylmuramate degradation in Parvularcula dongshanensis

Class: Amino-sugar metabolism. Proteins placed by automatic annotation (unreviewed entries).

Member: anhydro-N-acetylmuramic acid kinase (EC 2.7.1.170). Genes: anmK (GGQ59_002370, A0A840I4R0)
  1,6-anhydro-N-acetyl-beta-muramate + ATP + H2O = N-acetyl-D-muramate 6-phosphate + ADP + H(+) [RHEA:24952]
